EMBL GEMs Gramella forsetii KT0803: Citric Acid Cycle
Organism: Gramella forsetii KT0803
11 reactions and 14 genes.
The model file names no subsystems; reactions are grouped by the subsystem or pathway that their identifiers have in BiGG, VMH, KEGG or MetaCyc, so a group may be only a fragment of its pathway.

1. Oxoglutarate dehydrogenase (dihydrolipoamide S-succinyltransferase) (AKGDb), EC 2.3.1.61
   Coenzyme A + S Succinyldihydrolipoamide → Succinyl-CoA + Dihydrolipoamide  (cytosol)
   Genes: WP_011710118.1 or WP_011710927.1

2. Succinyl-CoA synthetase (ADP-forming) (SUCOAS), EC 6.2.1.5
   ATP + Coenzyme A + Succinate ⇌ ADP + Phosphate + Succinyl-CoA  (cytosol)
   Genes: WP_011708666.1 and WP_011709646.1

3. Fumarase (FUM), EC 4.2.1.2
   Fumarate + H2O ⇌ L-Malate  (cytosol)
   Genes: WP_011709686.1

4. Malate dehydrogenase (MDH), EC 1.1.1.37
   L-Malate + Nicotinamide adenine dinucleotide ⇌ H+ + Nicotinamide adenine dinucleotide - reduced + Oxaloacetate  (cytosol)
   Genes: WP_011710604.1

5. Citrate synthase (CS), EC 2.3.3.3
   Acetyl-CoA + H2O + Oxaloacetate → Citrate + Coenzyme A + H+  (cytosol)
   Genes: WP_011710664.1

6. Aconitase (ACONT), EC 4.2.1.3
   Citrate ⇌ Isocitrate  (cytosol)
   Genes: WP_011709277.1 or WP_011709483.1 or WP_011710363.1

7. Aconitase (half-reaction B, Isocitrate hydro-lyase) (ACONTb), EC 4.2.1.3
   Cis-Aconitate + H2O ⇌ Isocitrate  (cytosol)
   Genes: WP_011709277.1 or WP_011709483.1

8. Isocitrate dehydrogenase (NADP) (ICDHyr), EC 1.1.1.42
   Isocitrate + Nicotinamide adenine dinucleotide phosphate ⇌ 2-Oxoglutarate + CO2 + Nicotinamide adenine dinucleotide phosphate - reduced  (cytosol)
   Genes: WP_011708533.1

9. 2-Oxogluterate dehydrogenase (AKGDH), EC 2.3.1.61
   2-Oxoglutarate + Coenzyme A + Nicotinamide adenine dinucleotide → CO2 + Nicotinamide adenine dinucleotide - reduced + Succinyl-CoA  (cytosol)
   Genes: WP_011709558.1 and WP_011710927.1 and WP_011710928.1

10. 2 oxoglutarate decarboxylase (OXGDC), EC 4.1.1.71
   2-Oxoglutarate + H+ → CO2 + Succinic semialdehyde  (cytosol)
   Genes: WP_011709943.1

11. Aconitase (half-reaction A, Citrate hydro-lyase) (ACONTa), EC 4.2.1.3
   Citrate ⇌ Cis-Aconitate + H2O  (cytosol)
   Genes: WP_011709277.1 or WP_011709483.1